Pyruvate metabolism in Pedobacter oryzae DSM 19973
Subsystem of EMBL GEMs Pedobacter oryzae DSM 19973, a genome-scale metabolic model of Pedobacter oryzae DSM 19973. It holds 8 reactions and 6 genes.
The model file names no subsystems; reactions are grouped by the subsystem or pathway that their identifiers have in BiGG, VMH, KEGG or MetaCyc, so a group may be only a fragment of its pathway.

1. Acetate kinase, EC 2.7.2.15
   Acetate + ATP <-> Acetyl phosphate + ADP  (cytosol)
   Genes: WP_026898170.1

2. Phosphotransacetylase, EC 2.3.1.8
   Acetyl-CoA + Phosphate <-> Acetyl phosphate + CoA  (cytosol)
   Genes: WP_051189619.1

3. Acetyl-CoA synthetase, EC 6.2.1.1
   Acetate + ATP + CoA -> Acetyl-CoA + AMP + Diphosphate  (cytosol)
   Genes: WP_026896814.1 or WP_026898255.1

4. Aldose reductase (acetol)
   Acetol + H+ + NADPH -> (S)-Propane-1,2-diol + NADP+  (cytosol)

5. D-lactate dehydrogenase, EC 1.1.1.28
   D-Lactate + NAD+ <-> H+ + NADH + Pyruvate  (cytosol)
   Genes: WP_026898222.1

6. Pyruvate synthase
   CoA + 2 Flavodoxin semi oxidized + Pyruvate -> Acetyl-CoA + CO2 + 2 Flavodoxin reduced + H+  (cytosol)

7. Alcohol dehydrogenase  reverse rxn  acetaldehyde   ethanol, EC 1.1.1.71
   Acetaldehyde + H+ + NADH -> Ethanol + NAD+  (cytosol)
   Genes: WP_026898263.1

8. Alcohol dehydrogenase (ethanol), EC 1.1.1.71
   Ethanol + NAD+ <-> Acetaldehyde + H+ + NADH  (cytosol)
   Genes: WP_026898263.1

Genes: WP_026898170.1, WP_026896814.1, WP_026898255.1, WP_026898263.1, WP_026898222.1, WP_051189619.1